MapMan bin: Vesicle trafficking > post-Golgi trafficking > vesicle tethering > RAB-GTPase activation > RAB-GTPase-activating protein (RAB-GAP)
Species: Brassica napus
Database: MapMan bin assignment (PLAZA 5.0)
Identifier: 22.3.4.2.1
Parent bin: Vesicle trafficking > post-Golgi trafficking > vesicle tethering > RAB-GTPase activation

Genes assigned to this bin (65):
A01p08150 A01p18240 A01p24810 A02p03310 A02p10040 A02p10980 A02p11700 A03p14420 A03p17170 A03p32930 A03p35540 A04p08460 A04p23420 A04p32740 A05p03800 A05p08620 A05p28090 A05p34500 A05p40350 A06p35210 A07p00290 A07p12120 A07p21020 A08p20000 A08p36690
A09p12900 A09p48040 A09p51840 A10p03210 A10p11010 A10p14610 BNapus_Darmor_BZH_scaffold_232p00030 BNapus_Darmor_BZH_scaffold_38p01100 C01p09120 C01p23240 C01p31000 C02p08070 C02p16690 C02p18180 C03p16790 C03p20270 C03p40050 C03p43180 C04p04500 C04p10710 C04p42200 C04p59720 C04p67150 C04p70450 C05p02960
C05p31780 C05p52240 C05p59440 C06p20350 C07p00570 C07p03190 C07p43340 C08p01490 C08p10940 C08p30260 C08p34560 C09p15290 C09p43450 C09p49040 C09p56460
